Organism: Glycine max
Source: PlantRegMap
Method: promoter motif matches that lie in conserved elements or pass the FunTFBS conservation filter

Targets with a functional binding site (FunTFBS) (131):
Glyma.07G207300, Glyma.01G049700, Glyma.07G089000, Glyma.04G123300, Glyma.01G094600, Glyma.02G291900, Glyma.08G274400, Glyma.12G215400, Glyma.19G208400, Glyma.06G284000, Glyma.20G197900, Glyma.10G178900, Glyma.03G107300, Glyma.11G104400, Glyma.20G016100, Glyma.17G245900, Glyma.19G040900, Glyma.18G252900, Glyma.15G138200, Glyma.04G078500, Glyma.10G085500, Glyma.17G167700, Glyma.09G214900, Glyma.18G226900, Glyma.09G052000,
Glyma.10G091400, Glyma.17G030900, Glyma.13G015600, Glyma.13G011700, Glyma.11G040200, Glyma.10G041600, Glyma.03G215600, Glyma.04G210100, Glyma.17G094800, Glyma.19G096900, Glyma.18G025700, Glyma.07G024900, Glyma.04G033100, Glyma.17G143800, Glyma.15G113200, Glyma.01G187400, Glyma.11G229300, Glyma.07G077200, Glyma.06G204900, Glyma.12G153000, Glyma.02G206000, Glyma.18G298400, Glyma.11G231700, Glyma.17G258300, Glyma.10G253000,
Glyma.04G206300, Glyma.01G187600, Glyma.06G272200, Glyma.13G013500, Glyma.14G008300, Glyma.06G004700, Glyma.07G197100, Glyma.12G065100, Glyma.16G052600, Glyma.18G019500, Glyma.08G127000, Glyma.02G051800, Glyma.08G287800, Glyma.06G033100, Glyma.09G165800, Glyma.05G062000, Glyma.01G194800, Glyma.04G081900, Glyma.02G005300, Glyma.13G246300, Glyma.19G030000, Glyma.13G243600, Glyma.U017500, Glyma.04G160400, Glyma.13G020900,
Glyma.12G207400, Glyma.16G215700, Glyma.14G092600, Glyma.11G153500, Glyma.19G103700, Glyma.06G284400, Glyma.11G047100, Glyma.09G049100, Glyma.01G156700, Glyma.03G004700, Glyma.04G043500, Glyma.16G052500, Glyma.18G111500, Glyma.16G035400, Glyma.09G012400, Glyma.09G081700, Glyma.19G177000, Glyma.01G223500, Glyma.05G117200, Glyma.05G002100, Glyma.13G264200, Glyma.17G045000, Glyma.05G204700, Glyma.09G128100, Glyma.04G003100,
Glyma.13G020000, Glyma.07G122500, Glyma.04G158400, Glyma.19G199800, Glyma.06G310200, Glyma.12G065200, Glyma.12G065400, Glyma.11G054600, Glyma.06G043900, Glyma.13G019400, Glyma.10G032000, Glyma.06G074500, Glyma.04G203700, Glyma.12G108400, Glyma.12G121600, Glyma.14G201600, Glyma.15G158300, Glyma.15G070100, Glyma.13G020800, Glyma.13G012900, Glyma.11G253100, Glyma.11G253600, Glyma.05G031700, Glyma.09G133600, Glyma.07G243000,
Glyma.10G139500, Glyma.18G285900, Glyma.10G031200, Glyma.10G213600, Glyma.16G038300, Glyma.19G097000

Targets with a motif in a conserved element (487):
Glyma.01G007100, Glyma.01G022000, Glyma.01G023700, Glyma.01G046400, Glyma.01G060300, Glyma.01G085900, Glyma.01G104600, Glyma.01G116100, Glyma.01G148100, Glyma.01G177400, Glyma.01G188400, Glyma.01G206500, Glyma.01G213800, Glyma.01G244400, Glyma.02G011500, Glyma.02G024400, Glyma.02G027500, Glyma.02G035300, Glyma.02G036600, Glyma.02G048700, Glyma.02G061000, Glyma.02G095000, Glyma.02G106600, Glyma.02G116400, Glyma.02G118500,
Glyma.02G128900, Glyma.02G129000, Glyma.02G131300, Glyma.02G132400, Glyma.02G132600, Glyma.02G133600, Glyma.02G142300, Glyma.02G147100, Glyma.02G149500, Glyma.02G160700, Glyma.02G166600, Glyma.02G186900, Glyma.02G194400, Glyma.02G215500, Glyma.02G219300, Glyma.02G248800, Glyma.02G251500, Glyma.02G257900, Glyma.02G262500, Glyma.02G296400, Glyma.02G298200, Glyma.02G301000, Glyma.03G005900, Glyma.03G013200, Glyma.03G025600,
Glyma.03G071500, Glyma.03G097000, Glyma.03G099200, Glyma.03G121200, Glyma.03G124300, Glyma.03G136200, Glyma.03G137300, Glyma.03G141300, Glyma.03G147100, Glyma.03G151300, Glyma.03G159500, Glyma.03G167600, Glyma.03G190900, Glyma.03G195800, Glyma.03G195900, Glyma.03G201800, Glyma.03G206000, Glyma.03G224400, Glyma.03G235500, Glyma.03G236300, Glyma.03G240400, Glyma.03G250700, Glyma.03G254500, Glyma.03G255600, Glyma.03G258200,
Glyma.03G264100, Glyma.04G008100, Glyma.04G009100, Glyma.04G017100, Glyma.04G033300, Glyma.04G033700, Glyma.04G051600, Glyma.04G059400, Glyma.04G065500, Glyma.04G086900, Glyma.04G087300, Glyma.04G131500, Glyma.04G132000, Glyma.04G136200, Glyma.04G136700, Glyma.04G140300, Glyma.04G155000, Glyma.04G158600, Glyma.04G169900, Glyma.04G185200, Glyma.04G210200, Glyma.04G210700, Glyma.04G213100, Glyma.04G217200, Glyma.04G217300,
Glyma.04G219000, Glyma.04G228300, Glyma.04G249400, Glyma.04G254500, Glyma.05G007400, Glyma.05G016200, Glyma.05G016400, Glyma.05G016900, Glyma.05G026500, Glyma.05G026900, Glyma.05G031900, Glyma.05G056800, Glyma.05G070800, Glyma.05G087900, Glyma.05G094800, Glyma.05G097300, Glyma.05G120100, Glyma.05G148900, Glyma.05G159500, Glyma.05G178600, Glyma.05G182100, Glyma.05G185900, Glyma.05G191100, Glyma.05G191300, Glyma.05G195600,
Glyma.05G232700, Glyma.05G247400, Glyma.06G003100, Glyma.06G003300, Glyma.06G005100, Glyma.06G005400, Glyma.06G007900, Glyma.06G009000, Glyma.06G030200, Glyma.06G033300, Glyma.06G039000, Glyma.06G043000, Glyma.06G047900, Glyma.06G076100, Glyma.06G078200, Glyma.06G084700, Glyma.06G088600, Glyma.06G114000, Glyma.06G115200, Glyma.06G117700, Glyma.06G122600, Glyma.06G159400, Glyma.06G165600, Glyma.06G175500, Glyma.06G194300,
Glyma.06G201800, Glyma.06G206800, Glyma.06G211300, Glyma.06G225100, Glyma.06G225400, Glyma.06G233100, Glyma.06G238100, Glyma.06G249300, Glyma.06G269100, Glyma.06G291600, Glyma.06G299300, Glyma.06G305900, Glyma.06G314700, Glyma.07G011100, Glyma.07G045900, Glyma.07G079300, Glyma.07G081300, Glyma.07G108800, Glyma.07G125300, Glyma.07G126800, Glyma.07G127300, Glyma.07G131300, Glyma.07G133800, Glyma.07G136500, Glyma.07G212100,
Glyma.07G237600, Glyma.07G240200, Glyma.07G259300, Glyma.07G264000, Glyma.07G266100, Glyma.08G003200, Glyma.08G024400, Glyma.08G027400, Glyma.08G072300, Glyma.08G105600, Glyma.08G136900, Glyma.08G143600, Glyma.08G144000, Glyma.08G148800, Glyma.08G155900, Glyma.08G156800, Glyma.08G170500, Glyma.08G202100, Glyma.08G246400, Glyma.08G250800, Glyma.08G258500, Glyma.08G258800, Glyma.08G281400, Glyma.08G283700, Glyma.08G320100,
Glyma.08G333800, Glyma.08G337100, Glyma.08G365100, Glyma.09G004400, Glyma.09G007500, Glyma.09G081900, Glyma.09G094800, Glyma.09G110800, Glyma.09G129000, Glyma.09G129600, Glyma.09G146000, Glyma.09G166900, Glyma.09G169600, Glyma.09G190600, Glyma.09G194600, Glyma.09G198300, Glyma.09G212100, Glyma.09G214200, Glyma.09G231200, Glyma.09G231600, Glyma.09G253700, Glyma.09G254600, Glyma.09G279900, Glyma.09G281200, Glyma.10G009800,
Glyma.10G016400, Glyma.10G025700, Glyma.10G038800, Glyma.10G039700, Glyma.10G041500, Glyma.10G047800, Glyma.10G081500, Glyma.10G087600, Glyma.10G098500, Glyma.10G098600, Glyma.10G102900, Glyma.10G106200, Glyma.10G106300, Glyma.10G132600, Glyma.10G136100, Glyma.10G186400, Glyma.10G199900, Glyma.10G205400, Glyma.10G220700, Glyma.10G225400, Glyma.10G227800, Glyma.10G235100, Glyma.10G258800, Glyma.10G275000, Glyma.11G060600,
Glyma.11G078900, Glyma.11G079700, Glyma.11G080100, Glyma.11G088400, Glyma.11G123000, Glyma.11G139500, Glyma.11G141800, Glyma.11G156100, Glyma.11G164300, Glyma.11G164400, Glyma.11G165000, Glyma.11G172800, Glyma.11G174300, Glyma.11G182200, Glyma.11G201900, Glyma.11G229600, Glyma.11G232000, Glyma.11G233500, Glyma.11G247100, Glyma.11G249200, Glyma.11G256900, Glyma.12G010300, Glyma.12G027400, Glyma.12G027900, Glyma.12G043300,
Glyma.12G047800, Glyma.12G065300, Glyma.12G066700, Glyma.12G104600, Glyma.12G106400, Glyma.12G116100, Glyma.12G139200, Glyma.12G149100, Glyma.12G163600, Glyma.12G211800, Glyma.13G005900, Glyma.13G006200, Glyma.13G010000, Glyma.13G011200, Glyma.13G011300, Glyma.13G011500, Glyma.13G011600, Glyma.13G011900, Glyma.13G016100, Glyma.13G016300, Glyma.13G017300, Glyma.13G021200, Glyma.13G021800, Glyma.13G021900, Glyma.13G022100,
Glyma.13G023200, Glyma.13G024300, Glyma.13G028400, Glyma.13G060800, Glyma.13G078400, Glyma.13G082100, Glyma.13G082600, Glyma.13G091300, Glyma.13G100100, Glyma.13G107900, Glyma.13G118300, Glyma.13G125200, Glyma.13G126200, Glyma.13G134800, Glyma.13G155000, Glyma.13G179800, Glyma.13G184600, Glyma.13G227200, Glyma.13G239300, Glyma.13G254500, Glyma.13G258600, Glyma.13G279100, Glyma.13G293700, Glyma.13G299500, Glyma.13G311900,
Glyma.13G327900, Glyma.13G333900, Glyma.13G335600, Glyma.13G339200, Glyma.13G347400, Glyma.13G361400, Glyma.13G367900, Glyma.13G371300, Glyma.14G009500, Glyma.14G015800, Glyma.14G015900, Glyma.14G025000, Glyma.14G039900, Glyma.14G056800, Glyma.14G065300, Glyma.14G065900, Glyma.14G073100, Glyma.14G090600, Glyma.14G090700, Glyma.14G099100, Glyma.14G124200, Glyma.14G138900, Glyma.14G140800, Glyma.14G143700, Glyma.14G162900,
Glyma.14G169700, Glyma.14G173000, Glyma.14G190200, Glyma.14G194200, Glyma.14G197400, Glyma.14G214000, Glyma.15G012500, Glyma.15G014800, Glyma.15G021000, Glyma.15G025100, Glyma.15G026600, Glyma.15G040400, Glyma.15G048100, Glyma.15G048600, Glyma.15G058500, Glyma.15G078100, Glyma.15G082900, Glyma.15G101200, Glyma.15G107200, Glyma.15G111000, Glyma.15G117000, Glyma.15G117200, Glyma.15G135100, Glyma.15G177800, Glyma.15G225100,
Glyma.15G265100, Glyma.15G269100, Glyma.15G274900, Glyma.16G009200, Glyma.16G021200, Glyma.16G025000, Glyma.16G042600, Glyma.16G044800, Glyma.16G057800, Glyma.16G062000, Glyma.16G072100, Glyma.16G083000, Glyma.16G085100, Glyma.16G086400, Glyma.16G091300, Glyma.16G116300, Glyma.16G121200, Glyma.16G128800, Glyma.16G129800, Glyma.16G140100, Glyma.16G143500, Glyma.16G152800, Glyma.16G209500, Glyma.17G033200, Glyma.17G038400,
Glyma.17G059800, Glyma.17G072000, Glyma.17G072300, Glyma.17G083100, Glyma.17G083700, Glyma.17G096900, Glyma.17G114400, Glyma.17G126900, Glyma.17G134500, Glyma.17G155500, Glyma.17G159700, Glyma.17G169200, Glyma.17G169500, Glyma.17G170000, Glyma.17G186300, Glyma.17G198500, Glyma.17G240700, Glyma.17G244800, Glyma.18G008100, Glyma.18G014200, Glyma.18G023500, Glyma.18G027600, Glyma.18G040900, Glyma.18G044200, Glyma.18G062100,
Glyma.18G064300, Glyma.18G066900, Glyma.18G072600, Glyma.18G090700, Glyma.18G093200, Glyma.18G128500, Glyma.18G137700, Glyma.18G140300, Glyma.18G143000, Glyma.18G145300, Glyma.18G146400, Glyma.18G150000, Glyma.18G163700, Glyma.18G206800, Glyma.18G238400, Glyma.18G246600, Glyma.19G007900, Glyma.19G008900, Glyma.19G014900, Glyma.19G025700, Glyma.19G071300, Glyma.19G081300, Glyma.19G085100, Glyma.19G088000, Glyma.19G091100,
Glyma.19G120100, Glyma.19G125900, Glyma.19G127400, Glyma.19G130300, Glyma.19G160400, Glyma.19G160500, Glyma.19G161700, Glyma.19G176300, Glyma.19G198100, Glyma.19G233300, Glyma.19G252100, Glyma.20G017300, Glyma.20G042800, Glyma.20G055900, Glyma.20G061000, Glyma.20G063900, Glyma.20G073500, Glyma.20G096900, Glyma.20G097300, Glyma.20G148800, Glyma.20G156500, Glyma.20G160000, Glyma.20G161000, Glyma.20G162000, Glyma.20G165800,
Glyma.20G174200, Glyma.20G185000, Glyma.20G189900, Glyma.20G212600, Glyma.20G215800, Glyma.20G226600, Glyma.20G248600, Glyma.U018500, Glyma.U018600, Glyma.U025800, Glyma.U028500, Glyma.U038600

Regulon: Glyma.11G180100 targets
